Glycerophospholipid metabolism in Pseudomonas pelagia CL AP6
Subsystem of EMBL GEMs Pseudomonas pelagia CL AP6, a genome-scale metabolic model of Pseudomonas pelagia CL AP6. It holds 133 reactions and 21 genes.
The model file names no subsystems; reactions are grouped by the subsystem or pathway that their identifiers have in BiGG, VMH, KEGG or MetaCyc, so a group may be only a fragment of its pathway.

1. Acyl-(acyl carrier protein):phosphate acyltransferase (C12:0)
   Dodecanoyl-ACP (n-C12:0ACP) + H+ + Phosphate -> Acyl carrier protein + Dodecanoly-phosphate (n-C12:0)  (cytosol)
   Genes: WP_022962407.1 and WP_028614756.1

2. Acyl-phosphate:glycerol-3-phosphate acyltransferase (C12:0)
   Dodecanoly-phosphate (n-C12:0) + Glycerol 3-phosphate -> 1-dodecanoyl-sn-glycerol 3-phosphate + H+ + Phosphate  (cytosol)
   Genes: WP_022961597.1

3. 1-tetradecanoyl-sn-glycerol 3-phosphate O-acyltransferase (n-C12:0), EC 2.3.1.51
   1-dodecanoyl-sn-glycerol 3-phosphate + Dodecanoyl-ACP (n-C12:0ACP) -> Acyl carrier protein + 1,2-didodecanoyl-sn-glycerol 3-phosphate  (cytosol)
   Genes: WP_022960811.1 or WP_022962838.1

4. CDP-diacylglycerol synthetase (n-C12:0), EC 2.7.7.41
   CTP + H+ + 1,2-didodecanoyl-sn-glycerol 3-phosphate -> CDP-1,2-didodecanoylglycerol + Diphosphate  (cytosol)
   Genes: WP_022964014.1

5. Phosphatidylglycerol synthase (n-C12:0), EC 2.7.8.5
   CDP-1,2-didodecanoylglycerol + Glycerol 3-phosphate -> CMP + H+ + Phosphatidylglycerophosphate (didodecanoyl, n-C12:0)  (cytosol)
   Genes: WP_022962632.1

6. Phosphatidylglycerol phosphate phosphatase (n-C14:0), EC 3.1.3.27
   H2O + Phosphatidylglycerophosphate (didodecanoyl, n-C12:0) -> Phosphatidylglycerol (didodecanoyl, n-C12:0) + Phosphate  (cytosol)
   Genes: WP_022962926.1

7. Phosphatidylserine syntase (n-C12:0), EC 2.7.8.8
   CDP-1,2-didodecanoylglycerol + L-Serine -> CMP + H+ + Phosphatidylserine (didodecanoyl, n-C12:0)  (cytosol)
   Genes: WP_022964490.1

8. Phosphatidylserine decarboxylase (n-C12:0), EC 4.1.1.65
   H+ + Phosphatidylserine (didodecanoyl, n-C12:0) -> CO2 + Phosphatidylethanolamine (didodecanoyl, n-C12:0)  (cytosol)
   Genes: WP_022961380.1

9. Phosphatidate phosphatase (n-C12:0)
   H2O + 1,2-didodecanoyl-sn-glycerol 3-phosphate -> 1,2-Diacyl-sn-glycerol (didodecanoyl, n-C12:0) + Phosphate  (cytosol)

10. Diacylglycerol kinase (n-C12:0)
   1,2-Diacyl-sn-glycerol (didodecanoyl, n-C12:0) + ATP -> ADP + H+ + 1,2-didodecanoyl-sn-glycerol 3-phosphate  (cytosol)
   Genes: WP_022962034.1

11. Acylphosphatase (C12:0)
   Dodecanoly-phosphate (n-C12:0) + H2O -> Dodecanoate (n-C12:0) + 2 H+ + Phosphate  (cytosol)
   Genes: WP_022963427.1

12. Acyl-(acyl carrier protein):phosphate acyltransferase (C14:0)
   H+ + Myristoyl-ACP (n-C14:0ACP) + Phosphate -> Acyl carrier protein + Tetradecanoyl-phosphate (n-C14:0)  (cytosol)
   Genes: WP_022962407.1 and WP_028614756.1

13. Acyl-phosphate:glycerol-3-phosphate acyltransferase (C14:0)
   Glycerol 3-phosphate + Tetradecanoyl-phosphate (n-C14:0) -> 1-tetradecanoyl-sn-glycerol 3-phosphate + H+ + Phosphate  (cytosol)
   Genes: WP_022961597.1

14. 1-tetradecanoyl-sn-glycerol 3-phosphate O-acyltransferase (n-C14:0), EC 2.3.1.51
   1-tetradecanoyl-sn-glycerol 3-phosphate + Myristoyl-ACP (n-C14:0ACP) -> Acyl carrier protein + 1,2-ditetradecanoyl-sn-glycerol 3-phosphate  (cytosol)
   Genes: WP_022960811.1 or WP_022962838.1

15. CDP-diacylglycerol synthetase (n-C14:0), EC 2.7.7.41
   CTP + H+ + 1,2-ditetradecanoyl-sn-glycerol 3-phosphate -> CDP-1,2-ditetradecanoylglycerol + Diphosphate  (cytosol)

16. Phosphatidylglycerol synthase (n-C14:0)
   CDP-1,2-ditetradecanoylglycerol + Glycerol 3-phosphate -> CMP + H+ + Phosphatidylglycerophosphate (ditetradecanoyl, n-C14:0)  (cytosol)

17. Phosphatidylglycerol phosphate phosphatase (n-C14:0)
   H2O + Phosphatidylglycerophosphate (ditetradecanoyl, n-C14:0) -> Phosphatidylglycerol (ditetradecanoyl, n-C14:0) + Phosphate  (cytosol)

18. Phosphatidate phosphatase (n-C14:0)
   H2O + 1,2-ditetradecanoyl-sn-glycerol 3-phosphate -> 1,2-Diacyl-sn-glycerol (ditetradecanoyl, n-C14:0) + Phosphate  (cytosol)

19. Diacylglycerol kinase (n-C14:0)
   1,2-Diacyl-sn-glycerol (ditetradecanoyl, n-C14:0) + ATP -> ADP + H+ + 1,2-ditetradecanoyl-sn-glycerol 3-phosphate  (cytosol)
   Genes: WP_022962034.1

20. Acylphosphatase (C14:0)
   H2O + Tetradecanoyl-phosphate (n-C14:0) -> 2 H+ + Phosphate + Tetradecanoate (n-C14:0)  (cytosol)
   Genes: WP_022963427.1

21. 2-acyl-glycerophospho-ethanolamine acyltransferase (n-C14:0)
   2-Acyl-sn-glycero-3-phosphoethanolamine (n-C14:0) + ATP + Tetradecanoate (n-C14:0) -> AMP + Phosphatidylethanolamine (ditetradecanoyl, n-C14:0) + Diphosphate  (cytosol)

22. Acyl-(acyl carrier protein):phosphate acyltransferase (C14:1)
   H+ + Phosphate + Cis-tetradec-7-enoyl-[acyl-carrier protein] (n-C14:1) -> Acyl carrier protein + Tetradecanoyl-phosphate (n-C14:1)  (cytosol)
   Genes: WP_022962407.1 and WP_028614756.1

23. Acyl-phosphate:glycerol-3-phosphate acyltransferase (C14:1)
   Glycerol 3-phosphate + Tetradecanoyl-phosphate (n-C14:1) -> 1-tetradec-7-enoyl-sn-glycerol 3-phosphate + H+ + Phosphate  (cytosol)
   Genes: WP_022961597.1

24. 1-tetradec-7-enoyl-sn-glycerol 3-phosphate O-acyltransferase (n-C14:1), EC 2.3.1.51
   1-tetradec-7-enoyl-sn-glycerol 3-phosphate + Cis-tetradec-7-enoyl-[acyl-carrier protein] (n-C14:1) -> Acyl carrier protein + 1,2-ditetradec-7-enoyl-sn-glycerol 3-phosphate  (cytosol)
   Genes: WP_022960811.1

25. CDP-diacylglycerol synthetase (n-C14:1), EC 2.7.7.41
   CTP + H+ + 1,2-ditetradec-7-enoyl-sn-glycerol 3-phosphate -> CDP-1,2-ditetradec-7-enoylglycerol + Diphosphate  (cytosol)

26. Phosphatidylglycerol synthase (n-C14:1)
   CDP-1,2-ditetradec-7-enoylglycerol + Glycerol 3-phosphate -> CMP + H+ + Phosphatidylglycerophosphate (ditetradec-7-enoyl, n-C14:1)  (cytosol)

27. Phosphatidylglycerol phosphate phosphatase (n-C14:1)
   H2O + Phosphatidylglycerophosphate (ditetradec-7-enoyl, n-C14:1) -> Phosphatidylglycerol (ditetradec-7-enoyl, n-C14:1) + Phosphate  (cytosol)

28. Phosphatidate phosphatase (n-C14:1)
   H2O + 1,2-ditetradec-7-enoyl-sn-glycerol 3-phosphate -> 1,2-Diacyl-sn-glycerol (ditetradec-7-enoyl, n-C14:1) + Phosphate  (cytosol)

29. Diacylglycerol kinase (n-C14:1)
   1,2-Diacyl-sn-glycerol (ditetradec-7-enoyl, n-C14:1) + ATP -> ADP + H+ + 1,2-ditetradec-7-enoyl-sn-glycerol 3-phosphate  (cytosol)
   Genes: WP_022962034.1

30. Acylphosphatase (C14:1)
   H2O + Tetradecanoyl-phosphate (n-C14:1) -> 2 H+ + Phosphate + Tetradecenoate (n-C14:1)  (cytosol)
   Genes: WP_022963427.1

31. 2-acyl-glycerophospho-ethanolamine acyltransferase (n-C14:1)
   2-Acyl-sn-glycero-3-phosphoethanolamine (n-C14:1) + ATP + Tetradecenoate (n-C14:1) -> AMP + Phosphatidylethanolamine (ditetradec-7-enoyl, n-C14:1) + Diphosphate  (cytosol)

32. Acyl-(acyl carrier protein):phosphate acyltransferase (C16:0)
   H+ + Palmitoyl-ACP (n-C16:0ACP) + Phosphate -> Acyl carrier protein + Hexadecanoyl-phosphate (n-C16:0)  (cytosol)
   Genes: WP_022962407.1 and WP_028614756.1

33. Acyl-phosphate:glycerol-3-phosphate acyltransferase (C16:0)
   Glycerol 3-phosphate + Hexadecanoyl-phosphate (n-C16:0) -> 1-hexadecanoyl-sn-glycerol 3-phosphate + H+ + Phosphate  (cytosol)
   Genes: WP_022961597.1

34. 1-hexadecanoyl-sn-glycerol 3-phosphate O-acyltransferase (n-C16:0), EC 2.3.1.51
   1-hexadecanoyl-sn-glycerol 3-phosphate + Palmitoyl-ACP (n-C16:0ACP) -> Acyl carrier protein + 1,2-dihexadecanoyl-sn-glycerol 3-phosphate  (cytosol)
   Genes: WP_022960811.1 or WP_022961725.1 or WP_022962838.1

35. CDP-diacylglycerol synthetase (n-C16:0), EC 2.7.7.41
   CTP + H+ + 1,2-dihexadecanoyl-sn-glycerol 3-phosphate -> CDP-1,2-dihexadecanoylglycerol + Diphosphate  (cytosol)
   Genes: WP_022964014.1

36. CDPPT160
   CDP-1,2-dihexadecanoylglycerol + Myo-Inositol -> CMP + H+ + Phosphatidyl 1D myo inositol  (cytosol)

37. Phosphatidylglycerol synthase (n-C16:0), EC 2.7.8.5
   CDP-1,2-dihexadecanoylglycerol + Glycerol 3-phosphate -> CMP + H+ + Phosphatidylglycerophosphate (dihexadecanoyl, n-C16:0)  (cytosol)
   Genes: WP_022962632.1

38. Phosphatidylglycerol phosphate phosphatase (n-C16:0), EC 3.1.3.27
   H2O + Phosphatidylglycerophosphate (dihexadecanoyl, n-C16:0) -> Phosphatidylglycerol (dihexadecanoyl, n-C16:0) + Phosphate  (cytosol)
   Genes: WP_022962926.1

39. Phosphatidylserine syntase (n-C16:0), EC 2.7.8.8
   CDP-1,2-dihexadecanoylglycerol + L-Serine -> CMP + H+ + Phosphatidylserine (dihexadecanoyl, n-C16:0)  (cytosol)
   Genes: WP_022964490.1

40. Phosphatidylserine decarboxylase (n-C16:0), EC 4.1.1.65
   H+ + Phosphatidylserine (dihexadecanoyl, n-C16:0) -> CO2 + Phosphatidylethanolamine (dihexadecanoyl, n-C16:0)  (cytosol)
   Genes: WP_022961380.1

41. Acylphosphatase (C16:0)
   H2O + Hexadecanoyl-phosphate (n-C16:0) -> 2 H+ + Hexadecanoate (n-C16:0) + Phosphate  (cytosol)
   Genes: WP_022963427.1

42. Acyl-(acyl carrier protein):phosphate acyltransferase (C16:1)
   H+ + Cis-hexadec-9-enoyl-[acyl-carrier protein] (n-C16:1) + Phosphate -> Acyl carrier protein + Hexadecanoyl-phosphate (n-C16:1)  (cytosol)
   Genes: WP_022962407.1 and WP_028614756.1

43. Acyl-phosphate:glycerol-3-phosphate acyltransferase (C16:1)
   Glycerol 3-phosphate + Hexadecanoyl-phosphate (n-C16:1) -> 1-hexadec-9-enoyl-sn-glycerol 3-phosphate + H+ + Phosphate  (cytosol)
   Genes: WP_022961597.1

44. 1-hexadec-7-enoyl-sn-glycerol 3-phosphate O-acyltransferase (n-C16:1), EC 2.3.1.51
   1-hexadec-9-enoyl-sn-glycerol 3-phosphate + Cis-hexadec-9-enoyl-[acyl-carrier protein] (n-C16:1) -> Acyl carrier protein + 1,2-dihexadec-9-enoyl-sn-glycerol 3-phosphate  (cytosol)
   Genes: WP_022960811.1 or WP_022962838.1

45. CDP-diacylglycerol synthetase (n-C16:1), EC 2.7.7.41
   CTP + H+ + 1,2-dihexadec-9-enoyl-sn-glycerol 3-phosphate -> CDP-1,2-dihexadec-9-enoylglycerol + Diphosphate  (cytosol)
   Genes: WP_022964014.1

46. Phosphatidylglycerol synthase (n-C16:1), EC 2.7.8.5
   CDP-1,2-dihexadec-9-enoylglycerol + Glycerol 3-phosphate -> CMP + H+ + Phosphatidylglycerophosphate (dihexadec-9-enoyl, n-C16:1)  (cytosol)
   Genes: WP_022962632.1

47. Phosphatidylglycerol phosphate phosphatase (n-C16:1), EC 3.1.3.27
   H2O + Phosphatidylglycerophosphate (dihexadec-9-enoyl, n-C16:1) -> Phosphatidylglycerol (dihexadec-9-enoyl, n-C16:1) + Phosphate  (cytosol)
   Genes: WP_022962926.1

48. Phosphatidylserine syntase (n-C16:1), EC 2.7.8.8
   CDP-1,2-dihexadec-9-enoylglycerol + L-Serine -> CMP + H+ + Phosphatidylserine (dihexadec-9-enoyl, n-C16:1)  (cytosol)
   Genes: WP_022964490.1

49. Phosphatidylserine decarboxylase (n-C16:1), EC 4.1.1.65
   H+ + Phosphatidylserine (dihexadec-9-enoyl, n-C16:1) -> CO2 + Phosphatidylethanolamine (dihexadec-9enoyl, n-C16:1)  (cytosol)
   Genes: WP_022961380.1

50. Phosphatidate phosphatase (n-C16:1)
   H2O + 1,2-dihexadec-9-enoyl-sn-glycerol 3-phosphate -> 1,2-Diacyl-sn-glycerol (dihexadec-9-enoyl, n-C16:1) + Phosphate  (cytosol)

51. Diacylglycerol kinase (n-C16:1)
   1,2-Diacyl-sn-glycerol (dihexadec-9-enoyl, n-C16:1) + ATP -> ADP + H+ + 1,2-dihexadec-9-enoyl-sn-glycerol 3-phosphate  (cytosol)
   Genes: WP_022962034.1

52. Acylphosphatase (C16:1)
   H2O + Hexadecanoyl-phosphate (n-C16:1) -> 2 H+ + Hexadecenoate (n-C16:1) + Phosphate  (cytosol)
   Genes: WP_022963427.1

53. Acyl-(acyl carrier protein):phosphate acyltransferase (C18:0)
   H+ + Octadecanoyl-ACP (n-C18:0ACP) + Phosphate -> Acyl carrier protein + Octadecanoyl-phosphate (n-C18:0)  (cytosol)
   Genes: WP_022962407.1 and WP_028614756.1

54. Acyl-phosphate:glycerol-3-phosphate acyltransferase (C18:0)
   Glycerol 3-phosphate + Octadecanoyl-phosphate (n-C18:0) -> 1-octadecanoyl-sn-glycerol 3-phosphate + H+ + Phosphate  (cytosol)
   Genes: WP_022961597.1

55. 1-octadecanoyl-sn-glycerol 3-phosphate O-acyltransferase (n-C18:0), EC 2.3.1.51
   1-octadecanoyl-sn-glycerol 3-phosphate + Octadecanoyl-ACP (n-C18:0ACP) -> Acyl carrier protein + 1,2-dioctadecanoyl-sn-glycerol 3-phosphate  (cytosol)
   Genes: WP_022960811.1 or WP_022962838.1

56. CDP-diacylglycerol synthetase (n-C18:0), EC 2.7.7.41
   CTP + H+ + 1,2-dioctadecanoyl-sn-glycerol 3-phosphate -> CDP-1,2-dioctadecanoylglycerol + Diphosphate  (cytosol)
   Genes: WP_022964014.1

57. Phosphatidylglycerol synthase (n-C18:0), EC 2.7.8.5
   CDP-1,2-dioctadecanoylglycerol + Glycerol 3-phosphate -> CMP + H+ + Phosphatidylglycerophosphate (dioctadecanoyl, n-C18:0)  (cytosol)
   Genes: WP_022962632.1

58. Phosphatidylglycerol phosphate phosphatase (n-C18:0), EC 3.1.3.27
   H2O + Phosphatidylglycerophosphate (dioctadecanoyl, n-C18:0) -> Phosphatidylglycerol (dioctadecanoyl, n-C18:0) + Phosphate  (cytosol)
   Genes: WP_022962926.1

59. Phosphatidylserine syntase (n-C18:0), EC 2.7.8.8
   CDP-1,2-dioctadecanoylglycerol + L-Serine -> CMP + H+ + Phosphatidylserine (dioctadecanoyl, n-C18:0)  (cytosol)
   Genes: WP_022964490.1

60. Phosphatidylserine decarboxylase (n-C18:0), EC 4.1.1.65
   H+ + Phosphatidylserine (dioctadecanoyl, n-C18:0) -> CO2 + Phosphatidylethanolamine (dioctadecanoyl, n-C18:0)  (cytosol)
   Genes: WP_022961380.1

61. Phosphatidate phosphatase (n-C18:0)
   H2O + 1,2-dioctadecanoyl-sn-glycerol 3-phosphate -> 1,2-Diacyl-sn-glycerol (dioctadecanoyl, n-C18:0) + Phosphate  (cytosol)

62. Diacylglycerol kinase (n-C18:0)
   1,2-Diacyl-sn-glycerol (dioctadecanoyl, n-C18:0) + ATP -> ADP + H+ + 1,2-dioctadecanoyl-sn-glycerol 3-phosphate  (cytosol)
   Genes: WP_022962034.1

63. Acylphosphatase (C18:0)
   H2O + Octadecanoyl-phosphate (n-C18:0) -> 2 H+ + Octadecanoate (n-C18:0) + Phosphate  (cytosol)
   Genes: WP_022963427.1

64. Acyl-(acyl carrier protein):phosphate acyltransferase (C18:1)
   H+ + Cis-octadec-11-enoyl-[acyl-carrier protein] (n-C18:1) + Phosphate -> Acyl carrier protein + Octadecanoyl-phosphate (n-C18:1)  (cytosol)
   Genes: WP_022962407.1 and WP_028614756.1

65. Acyl-phosphate:glycerol-3-phosphate acyltransferase (C18:1)
   Glycerol 3-phosphate + Octadecanoyl-phosphate (n-C18:1) -> 1-octadec-11-enoyl-sn-glycerol 3-phosphate + H+ + Phosphate  (cytosol)
   Genes: WP_022961597.1

66. 1-octadec-7-enoyl-sn-glycerol 3-phosphate O-acyltransferase (n-C18:1), EC 2.3.1.51
   1-octadec-11-enoyl-sn-glycerol 3-phosphate + Cis-octadec-11-enoyl-[acyl-carrier protein] (n-C18:1) -> Acyl carrier protein + 1,2-dioctadec-11-enoyl-sn-glycerol 3-phosphate  (cytosol)
   Genes: WP_022960811.1 or WP_022962838.1

67. CDP-diacylglycerol synthetase (n-C18:1), EC 2.7.7.41
   CTP + H+ + 1,2-dioctadec-11-enoyl-sn-glycerol 3-phosphate -> CDP-1,2-dioctadec-11-enoylglycerol + Diphosphate  (cytosol)
   Genes: WP_022964014.1

68. Phosphatidylglycerol synthase (n-C18:1), EC 2.7.8.5
   CDP-1,2-dioctadec-11-enoylglycerol + Glycerol 3-phosphate -> CMP + H+ + Phosphatidylglycerophosphate (dioctadec-11-enoyl, n-C18:1)  (cytosol)
   Genes: WP_022962632.1

69. Phosphatidylglycerol phosphate phosphatase (n-C18:1), EC 3.1.3.27
   H2O + Phosphatidylglycerophosphate (dioctadec-11-enoyl, n-C18:1) -> Phosphatidylglycerol (dioctadec-11-enoyl, n-C18:1) + Phosphate  (cytosol)
   Genes: WP_022962926.1

70. Phosphatidylserine syntase (n-C18:1), EC 2.7.8.8
   CDP-1,2-dioctadec-11-enoylglycerol + L-Serine -> CMP + H+ + Phosphatidylserine (dioctadec-11-enoyl, n-C18:1)  (cytosol)
   Genes: WP_022964490.1

71. Phosphatidylserine decarboxylase (n-C18:1), EC 4.1.1.65
   H+ + Phosphatidylserine (dioctadec-11-enoyl, n-C18:1) -> CO2 + Phosphatidylethanolamine (dioctadec-11-enoyl, n-C18:1)  (cytosol)
   Genes: WP_022961380.1

72. Phosphatidate phosphatase (n-C18:1)
   H2O + 1,2-dioctadec-11-enoyl-sn-glycerol 3-phosphate -> 1,2-Diacyl-sn-glycerol (dioctadec-11-enoyl, n-C18:1) + Phosphate  (cytosol)

73. Diacylglycerol kinase (n-C18:1)
   1,2-Diacyl-sn-glycerol (dioctadec-11-enoyl, n-C18:1) + ATP -> ADP + H+ + 1,2-dioctadec-11-enoyl-sn-glycerol 3-phosphate  (cytosol)
   Genes: WP_022962034.1

74. Acylphosphatase (C18:1)
   H2O + Octadecanoyl-phosphate (n-C18:1) -> 2 H+ + Octadecenoate (n-C18:1) + Phosphate  (cytosol)
   Genes: WP_022963427.1

75. Diacylglycerol kinase (n-C16:0), EC 2.7.1.107
   1,2-Diacyl-sn-glycerol (dihexadecanoyl, n-C16:0) + ATP -> ADP + H+ + 1,2-dihexadecanoyl-sn-glycerol 3-phosphate  (cytosol)
   Genes: WP_022962034.1

76. Glycerophosphodiester phosphodiesterase (Glycerophosphocholine), EC 3.1.4.46
   Sn-Glycero-3-phosphocholine + H2O -> Choline + Glycerol 3-phosphate + H+  (periplasm)

77. Glycerophosphodiester phosphodiesterase (Glycerophosphoserine), EC 3.1.4.46
   Glycerophosphoserine + H2O -> Glycerol 3-phosphate + H+ + L-Serine  (cytosol)
   Genes: WP_022962384.1

78. Glycerol-3-phosphate acyltransferase (C12:0), EC 2.3.1.15
   Dodecanoyl-ACP (n-C12:0ACP) + Glycerol 3-phosphate -> 1-dodecanoyl-sn-glycerol 3-phosphate + Acyl carrier protein  (cytosol)
   Genes: WP_022960975.1

79. Glycerol-3-phosphate acyltransferase (C16:0), EC 2.3.1.15
   Glycerol 3-phosphate + Palmitoyl-ACP (n-C16:0ACP) -> 1-hexadecanoyl-sn-glycerol 3-phosphate + Acyl carrier protein  (cytosol)
   Genes: WP_022960975.1

80. Glycerol-3-phosphate acyltransferase (C16:1), EC 2.3.1.15
   Glycerol 3-phosphate + Cis-hexadec-9-enoyl-[acyl-carrier protein] (n-C16:1) -> 1-hexadec-9-enoyl-sn-glycerol 3-phosphate + Acyl carrier protein  (cytosol)
   Genes: WP_022960975.1

81. Glycerol-3-phosphate acyltransferase (C18:0), EC 2.3.1.15
   Glycerol 3-phosphate + Octadecanoyl-ACP (n-C18:0ACP) -> 1-octadecanoyl-sn-glycerol 3-phosphate + Acyl carrier protein  (cytosol)
   Genes: WP_022960975.1

82. Glycerol-3-phosphate acyltransferase (C18:1), EC 2.3.1.15
   Glycerol 3-phosphate + Cis-octadec-11-enoyl-[acyl-carrier protein] (n-C18:1) -> 1-octadec-11-enoyl-sn-glycerol 3-phosphate + Acyl carrier protein  (cytosol)
   Genes: WP_022960975.1

83. Glycerol-3-phosphate dehydrogenase (NAD), EC 1.1.1.94
   Glycerol 3-phosphate + NAD+ <-> Dihydroxyacetone phosphate + H+ + NADH  (cytosol)
   Genes: WP_022964778.1

84. Glycerophosphodiester phosphodiesterase (Glycerophosphoglycerol), EC 3.1.4.46
   Glycerophosphoglycerol + H2O -> Glycerol + Glycerol 3-phosphate + H+  (cytosol)
   Genes: WP_022962384.1

85. Glycerophosphodiester phosphodiesterase (Glycerophosphoinositol), EC 3.1.4.44
   Sn-Glycero-3-phospho-1-inositol + H2O -> Glycerol 3-phosphate + H+ + Myo-Inositol  (periplasm)

86. Lysophospholipase L2 (2-acylglycerophosphoethanolamine, n-C16:0), EC 3.1.1.5
   2-Acyl-sn-glycero-3-phosphoethanolamine (n-C16:0) + H2O -> Sn-Glycero-3-phosphoethanolamine + H+ + Hexadecanoate (n-C16:0)  (cytosol)
   Genes: WP_022964166.1

87. Glycerophosphodiester phosphodiesterase (Glycerophosphoethanolamine), EC 3.1.4.46
   Sn-Glycero-3-phosphoethanolamine + H2O -> Ethanolamine + Glycerol 3-phosphate + H+  (cytosol)
   Genes: WP_022962384.1

88. Lysophospholipase L2 (2-acylglycerophosphoethanolamine, n-C18:0), EC 3.1.1.5
   2-Acyl-sn-glycero-3-phosphoethanolamine (n-C18:0) + H2O -> Sn-Glycero-3-phosphoethanolamine + H+ + Octadecanoate (n-C18:0)  (cytosol)
   Genes: WP_022964166.1

89. Phosphatidylglycerol phosphate phosphatase (periplasm, n-C14:0), EC 3.1.3.27
   H2O + Phosphatidylglycerophosphate (didodecanoyl, n-C12:0) -> Phosphatidylglycerol (didodecanoyl, n-C12:0) + Phosphate  (periplasm)
   Genes: WP_022962926.1

90. Cardiolipin synthase (periplasmic, n-C12:0)
   2 Phosphatidylglycerol (didodecanoyl, n-C12:0) <-> Cardiolipin (tetradodecanoyl, n-C12:0) + Glycerol  (periplasm)
   Genes: WP_022962651.1 or WP_022962841.1 or WP_028614429.1

91. Cardiolipin hydrolase (periplasm, n-C12:0)
   Cardiolipin (tetradodecanoyl, n-C12:0) + H2O -> H+ + 1,2-didodecanoyl-sn-glycerol 3-phosphate + Phosphatidylglycerol (didodecanoyl, n-C12:0)  (periplasm)

92. Phospholipase A2 (phosphatidate, n-C12:0) (periplasm), EC 3.1.1.4
   H2O + 1,2-didodecanoyl-sn-glycerol 3-phosphate -> 1-dodecanoyl-sn-glycerol 3-phosphate + Dodecanoate (n-C12:0) + H+  (periplasm)

93. Lysophospholipase L1 (2-acylglycerophosphotidate, n-C12:0) (periplasm), EC 3.1.1.5
   1-dodecanoyl-sn-glycerol 3-phosphate + H2O -> Dodecanoate (n-C12:0) + Glycerol 3-phosphate + H+  (periplasm)
   Genes: WP_022962282.1

94. Cardiolipin synthase (periplasmic, n-C14:0)
   2 Phosphatidylglycerol (ditetradecanoyl, n-C14:0) <-> Cardiolipin (tetratetradecanoyl, n-C14:0) + Glycerol  (periplasm)
   Genes: WP_022962651.1 or WP_022962841.1 or WP_028614429.1

95. Cardiolipin hydrolase (periplasm, n-C14:0)
   Cardiolipin (tetratetradecanoyl, n-C14:0) + H2O -> H+ + 1,2-ditetradecanoyl-sn-glycerol 3-phosphate + Phosphatidylglycerol (ditetradecanoyl, n-C14:0)  (periplasm)

96. Phospholipase A2 (phosphatidate, n-C14:0) (periplasm), EC 3.1.1.4
   H2O + 1,2-ditetradecanoyl-sn-glycerol 3-phosphate -> 1-tetradecanoyl-sn-glycerol 3-phosphate + H+ + Tetradecanoate (n-C14:0)  (periplasm)

97. Lysophospholipase L1 (2-acylglycerophosphotidate, n-C14:0) (periplasm), EC 3.1.1.5
   1-tetradecanoyl-sn-glycerol 3-phosphate + H2O -> Glycerol 3-phosphate + H+ + Tetradecanoate (n-C14:0)  (periplasm)
   Genes: WP_022962282.1

98. Cardiolipin synthase (periplasmic, n-C14:1)
   2 Phosphatidylglycerol (ditetradec-7-enoyl, n-C14:1) <-> Cardiolipin (tetratetradec-7-enoyl, n-C14:1) + Glycerol  (periplasm)
   Genes: WP_022962651.1 or WP_022962841.1 or WP_028614429.1

99. Cardiolipin hydrolase (periplasm, n-C14:1)
   Cardiolipin (tetratetradec-7-enoyl, n-C14:1) + H2O -> H+ + 1,2-ditetradec-7-enoyl-sn-glycerol 3-phosphate + Phosphatidylglycerol (ditetradec-7-enoyl, n-C14:1)  (periplasm)

100. Phospholipase A2 (phosphatidate, n-C14:1) (periplasm), EC 3.1.1.4
   H2O + 1,2-ditetradec-7-enoyl-sn-glycerol 3-phosphate -> 1-tetradec-7-enoyl-sn-glycerol 3-phosphate + H+ + Tetradecenoate (n-C14:1)  (periplasm)

101. Lysophospholipase L1 (2-acylglycerophosphotidate, n-C14:1) (periplasm), EC 3.1.1.5
   1-tetradec-7-enoyl-sn-glycerol 3-phosphate + H2O -> Glycerol 3-phosphate + H+ + Tetradecenoate (n-C14:1)  (periplasm)
   Genes: WP_022962282.1

102. Cardiolipin synthase (periplasmic, n-C16:0)
   2 Phosphatidylglycerol (dihexadecanoyl, n-C16:0) <-> Cardiolipin (tetrahexadecanoyl, n-C16:0) + Glycerol  (periplasm)
   Genes: WP_022962651.1 or WP_022962841.1 or WP_028614429.1

103. Cardiolipin hydrolase (periplasm, n-C16:0)
   Cardiolipin (tetrahexadecanoyl, n-C16:0) + H2O -> H+ + 1,2-dihexadecanoyl-sn-glycerol 3-phosphate + Phosphatidylglycerol (dihexadecanoyl, n-C16:0)  (periplasm)

104. Phospholipase A2 (phosphatidate, n-C16:0) (periplasm), EC 3.1.1.4
   H2O + 1,2-dihexadecanoyl-sn-glycerol 3-phosphate -> 1-hexadecanoyl-sn-glycerol 3-phosphate + H+ + Hexadecanoate (n-C16:0)  (periplasm)

105. Lysophospholipase L1 (2-acylglycerophosphotidate, n-C16:0) (periplasm), EC 3.1.1.5
   1-hexadecanoyl-sn-glycerol 3-phosphate + H2O -> Glycerol 3-phosphate + H+ + Hexadecanoate (n-C16:0)  (periplasm)
   Genes: WP_022962282.1

106. Cardiolipin synthase (periplasmic, n-C16:1)
   2 Phosphatidylglycerol (dihexadec-9-enoyl, n-C16:1) <-> Cardiolipin (tetrahexadec-9-enoyl, n-C16:1) + Glycerol  (periplasm)
   Genes: WP_022962651.1 or WP_022962841.1 or WP_028614429.1

107. Cardiolipin hydrolase (periplasm, n-C16:1)
   Cardiolipin (tetrahexadec-9-enoyl, n-C16:1) + H2O -> H+ + 1,2-dihexadec-9-enoyl-sn-glycerol 3-phosphate + Phosphatidylglycerol (dihexadec-9-enoyl, n-C16:1)  (periplasm)

108. Phospholipase A2 (phosphatidate, n-C16:1) (periplasm)
   H2O + 1,2-dihexadec-9-enoyl-sn-glycerol 3-phosphate -> 1-hexadec-9-enoyl-sn-glycerol 3-phosphate + H+ + Hexadecenoate (n-C16:1)  (periplasm)

109. Lysophospholipase L1 (2-acylglycerophosphotidate, n-C16:1) (periplasm)
   1-hexadec-9-enoyl-sn-glycerol 3-phosphate + H2O -> Glycerol 3-phosphate + H+ + Hexadecenoate (n-C16:1)  (periplasm)
   Genes: WP_022962282.1

110. Cardiolipin synthase (periplasmic, n-C18:0)
   2 Phosphatidylglycerol (dioctadecanoyl, n-C18:0) <-> Cardiolipin (tetraoctadecanoyl, n-C18:0) + Glycerol  (periplasm)
   Genes: WP_022962651.1 or WP_022962841.1 or WP_028614429.1

111. Cardiolipin hydrolase (periplasm, n-C18:0)
   Cardiolipin (tetraoctadecanoyl, n-C18:0) + H2O -> H+ + 1,2-dioctadecanoyl-sn-glycerol 3-phosphate + Phosphatidylglycerol (dioctadecanoyl, n-C18:0)  (periplasm)

112. Phospholipase A2 (phosphatidate, n-C18:0) (periplasm), EC 3.1.1.4
   H2O + 1,2-dioctadecanoyl-sn-glycerol 3-phosphate -> 1-octadecanoyl-sn-glycerol 3-phosphate + H+ + Octadecanoate (n-C18:0)  (periplasm)

113. Lysophospholipase L1 (2-acylglycerophosphotidate, n-C18:0) (periplasm), EC 3.1.1.5
   1-octadecanoyl-sn-glycerol 3-phosphate + H2O -> Glycerol 3-phosphate + H+ + Octadecanoate (n-C18:0)  (periplasm)
   Genes: WP_022962282.1

114. Cardiolipin synthase (periplasmic, n-C18:1)
   2 Phosphatidylglycerol (dioctadec-11-enoyl, n-C18:1) <-> Cardiolipin (tetraoctadec-11-enoyl, n-C18:1) + Glycerol  (periplasm)
   Genes: WP_022962651.1 or WP_022962841.1 or WP_028614429.1

115. Cardiolipin hydrolase (periplasm, n-C18:1)
   Cardiolipin (tetraoctadec-11-enoyl, n-C18:1) + H2O -> H+ + 1,2-dioctadec-11-enoyl-sn-glycerol 3-phosphate + Phosphatidylglycerol (dioctadec-11-enoyl, n-C18:1)  (periplasm)

116. Phospholipase A2 (phosphatidate, n-C18:1) (periplasm)
   H2O + 1,2-dioctadec-11-enoyl-sn-glycerol 3-phosphate -> 1-octadec-11-enoyl-sn-glycerol 3-phosphate + H+ + Octadecenoate (n-C18:1)  (periplasm)

117. Lysophospholipase L1 (2-acylglycerophosphotidate, n-C18:1) (periplasm)
   1-octadec-11-enoyl-sn-glycerol 3-phosphate + H2O -> Glycerol 3-phosphate + H+ + Octadecenoate (n-C18:1)  (periplasm)
   Genes: WP_022962282.1

118. Phosphatidylglycerol phosphate phosphatase (periplasm, n-C16:0), EC 3.1.3.27
   H2O + Phosphatidylglycerophosphate (dihexadecanoyl, n-C16:0) -> Phosphatidylglycerol (dihexadecanoyl, n-C16:0) + Phosphate  (periplasm)
   Genes: WP_022962926.1

119. Phosphatidylglycerol phosphate phosphatase (periplasm, n-C16:1), EC 3.1.3.27
   H2O + Phosphatidylglycerophosphate (dihexadec-9-enoyl, n-C16:1) -> Phosphatidylglycerol (dihexadec-9-enoyl, n-C16:1) + Phosphate  (periplasm)
   Genes: WP_022962926.1

120. Phosphatidylglycerol phosphate phosphatase (periplasm, n-C18:0), EC 3.1.3.27
   H2O + Phosphatidylglycerophosphate (dioctadecanoyl, n-C18:0) -> Phosphatidylglycerol (dioctadecanoyl, n-C18:0) + Phosphate  (periplasm)
   Genes: WP_022962926.1

121. Phosphatidylglycerol phosphate phosphatase (periplasm, n-C18:1), EC 3.1.3.27
   H2O + Phosphatidylglycerophosphate (dioctadec-11-enoyl, n-C18:1) -> Phosphatidylglycerol (dioctadec-11-enoyl, n-C18:1) + Phosphate  (periplasm)
   Genes: WP_022962926.1

122. Phospholipase A1 (phosphatidylethanolamine, n-C14:0) (periplasm)
   H2O + Phosphatidylethanolamine (ditetradecanoyl, n-C14:0) -> 2-Acyl-sn-glycero-3-phosphoethanolamine (n-C14:0) + H+ + Tetradecanoate (n-C14:0)  (periplasm)

123. Phospholipase A1 (phosphatidylethanolamine, n-C14:1) (periplasm)
   H2O + Phosphatidylethanolamine (ditetradec-7-enoyl, n-C14:1) -> 2-Acyl-sn-glycero-3-phosphoethanolamine (n-C14:1) + H+ + Tetradecenoate (n-C14:1)  (periplasm)

124. Phospholipase A2 (phosphatidylethanolamine, n-C12:0) (periplasm)
   H2O + Phosphatidylethanolamine (didodecanoyl, n-C12:0) -> 1-Acyl-sn-glycero-3-phosphoethanolamine (n-C12:0) + Dodecanoate (n-C12:0) + H+  (periplasm)

125. Lysophospholipase L1 (2-acylglycerophosphoethanolamine, n-C12:0) (periplasm)
   1-Acyl-sn-glycero-3-phosphoethanolamine (n-C12:0) + H2O -> Dodecanoate (n-C12:0) + Sn-Glycero-3-phosphoethanolamine + H+  (periplasm)
   Genes: WP_022962282.1

126. Phospholipase A2 (phosphatidylethanolamine, n-C16:0) (periplasm)
   H2O + Phosphatidylethanolamine (dihexadecanoyl, n-C16:0) -> 1-Acyl-sn-glycero-3-phosphoethanolamine (n-C16:0) + H+ + Hexadecanoate (n-C16:0)  (periplasm)

127. Lysophospholipase L1 (2-acylglycerophosphoethanolamine, n-C16:0) (periplasm)
   1-Acyl-sn-glycero-3-phosphoethanolamine (n-C16:0) + H2O -> Sn-Glycero-3-phosphoethanolamine + H+ + Hexadecanoate (n-C16:0)  (periplasm)
   Genes: WP_022962282.1

128. Phospholipase A2 (phosphatidylethanolamine, n-C16:1) (periplasm)
   H2O + Phosphatidylethanolamine (dihexadec-9enoyl, n-C16:1) -> 1-Acyl-sn-glycero-3-phosphoethanolamine (n-C16:1) + H+ + Hexadecenoate (n-C16:1)  (periplasm)

129. Lysophospholipase L1 (2-acylglycerophosphoethanolamine, n-C16:1) (periplasm)
   1-Acyl-sn-glycero-3-phosphoethanolamine (n-C16:1) + H2O -> Sn-Glycero-3-phosphoethanolamine + H+ + Hexadecenoate (n-C16:1)  (periplasm)
   Genes: WP_022962282.1

130. Phospholipase A2 (phosphatidylethanolamine, n-C18:0) (periplasm)
   H2O + Phosphatidylethanolamine (dioctadecanoyl, n-C18:0) -> 1-Acyl-sn-glycero-3-phosphoethanolamine (n-C18:0) + H+ + Octadecanoate (n-C18:0)  (periplasm)

131. Lysophospholipase L1 (2-acylglycerophosphoethanolamine, n-C18:0) (periplasm)
   1-Acyl-sn-glycero-3-phosphoethanolamine (n-C18:0) + H2O -> Sn-Glycero-3-phosphoethanolamine + H+ + Octadecanoate (n-C18:0)  (periplasm)
   Genes: WP_022962282.1

132. Phospholipase A2 (phosphatidylethanolamine, n-C18:1) (periplasm)
   H2O + Phosphatidylethanolamine (dioctadec-11-enoyl, n-C18:1) -> 1-Acyl-sn-glycero-3-phosphoethanolamine (n-C18:1) + H+ + Octadecenoate (n-C18:1)  (periplasm)

133. Lysophospholipase L1 (2-acylglycerophosphoethanolamine, n-C18:1) (periplasm)
   1-Acyl-sn-glycero-3-phosphoethanolamine (n-C18:1) + H2O -> Sn-Glycero-3-phosphoethanolamine + H+ + Octadecenoate (n-C18:1)  (periplasm)
   Genes: WP_022962282.1